Lipid metabolism > fatty acid biosynthesis > acetyl-CoA generation > plastidial pyruvate dehydrogenase complex > E1 pyruvate dehydrogenase subcomplex
Lupinus albus, MapMan bin assignment (PLAZA 5.0)

Identifier: 5.1.2.2.1
Parent bin: Lipid metabolism > fatty acid biosynthesis > acetyl-CoA generation > plastidial pyruvate dehydrogenase complex
Child terms with annotated genes: Lipid metabolism > fatty acid biosynthesis > acetyl-CoA generation > plastidial pyruvate dehydrogenase complex > E1 pyruvate dehydrogenase subcomplex > subunit alpha (1); Lipid metabolism > fatty acid biosynthesis > acetyl-CoA generation > plastidial pyruvate dehydrogenase complex > E1 pyruvate dehydrogenase subcomplex > subunit beta (3)

Lipid metabolism > fatty acid biosynthesis > acetyl-CoA generation > plastidial pyruvate dehydrogenase complex > E1 pyruvate dehydrogenase subcomplex > subunit alpha (1):
- Lalb_Chr10g0100881

Lipid metabolism > fatty acid biosynthesis > acetyl-CoA generation > plastidial pyruvate dehydrogenase complex > E1 pyruvate dehydrogenase subcomplex > subunit beta (3):
- Lalb_Chr07g0187621
- Lalb_Chr12g0206901
- Lalb_Chr13g0293861
